Lanosterol biosynthesis in Columbina picui

Class: Terpene metabolism. Proteins placed by automatic annotation (unreviewed entries).

Sub-pathway: lanosterol from farnesyl diphosphate
Step 2 of 3: squalene monooxygenase (EC 1.14.14.17). Genes: Sqle (COLPIC_R00873, A0A7K4RPF9)
  squalene + reduced [NADPH--hemoprotein reductase] + O2 = (S)-2,3-epoxysqualene + oxidized [NADPH--hemoprotein reductase] + H2O + H(+) [RHEA:25282]
